One subsystem of Pseudomonas nicosulfuronedens S14 (Dengtongchu/Genome-metabolic-model), a genome-scale metabolic model of Pseudomonas nicosulfuronedens: 3 reactions and 1 gene.
The model file names no subsystems; reactions are grouped by the subsystem or pathway that their identifiers have in BiGG, VMH, KEGG or MetaCyc, so a group may be only a fragment of its pathway.

- Carbon monoxide + Oxidized ferredoxin + H2O → CO2 + Reduced ferredoxin + 2 H+ in the cytosol. CO2FO, no gene assigned.
- Oxidized ferredoxin + Hydrogen → Reduced ferredoxin + 2 H+ in the cytosol. FNRR3, no gene assigned.
- H+ + NADPH + Succinyl-CoA ⇌ CoA + NADP+ + Succinic semialdehyde in the cytosol. Succinyl-coA reductase (NADPH) (EC 1.2.1.76), encoded by NODE_2_length_738414_cov_42_341736_476. Rhea 26450, 26451; KEGG R09280; MetaNetX MNXR104542.

Subsystem: Oxidoreduction of electron transfer metabolites